# Carbon fixation in photosynthetic organisms - Sulfuracidifex tepidarius
KEGG pathway step00710
Organism: Sulfuracidifex tepidarius (Prokaryotes > Archaea > Thermoproteota > Sulfuracidifex)
The steps and any description are KEGG's general ones. This genome's genes are matched to them by orthology.
Class: Metabolism > Energy metabolism

## CAM (Crassulacean acid metabolism), dark (module M00168, complete in this genome)
(1) Phosphoenolpyruvate + CO2 => Oxaloacetate. Orthophosphate + Oxaloacetate <=> H2O + Phosphoenolpyruvate + CO2 (R00345, EC 4.1.1.31). Catalysed by phosphoenolpyruvate carboxylase: IC006_2688.
(2) Oxaloacetate => (S)-Malate. (S)-Malate + NAD+ <=> Oxaloacetate + NADH + H+ (R00342, EC 1.1.1.37). Catalysed by malate dehydrogenase: IC006_2262.

## Further reactions
3-Phospho-D-glycerate => 3-Phospho-D-glyceroyl phosphate. ATP + 3-Phospho-D-glycerate <=> ADP + 3-Phospho-D-glyceroyl phosphate (R01512, EC 2.7.2.3). Catalysed by phosphoglycerate kinase: IC006_1045.
3-Phospho-D-glyceroyl phosphate => D-Glyceraldehyde 3-phosphate. D-Glyceraldehyde 3-phosphate + Orthophosphate + NAD+ <=> 3-Phospho-D-glyceroyl phosphate + NADH + H+ (R01061, EC 1.2.1.59). Catalysed by glyceraldehyde-3-phosphate dehydrogenase (NAD(P)+) (phosphorylating): IC006_1046.
3-Phospho-D-glyceroyl phosphate => D-Glyceraldehyde 3-phosphate. D-Glyceraldehyde 3-phosphate + Orthophosphate + NADP+ <=> 3-Phospho-D-glyceroyl phosphate + NADPH + H+ (R01063, EC 1.2.1.59). Catalysed by glyceraldehyde-3-phosphate dehydrogenase (NAD(P)+) (phosphorylating): IC006_1046.
D-Glyceraldehyde 3-phosphate <=> Glycerone phosphate (R01015, EC 5.3.1.1). Catalysed by triosephosphate isomerase (TIM): IC006_0074.
D-Glyceraldehyde 3-phosphate + Glycerone phosphate => D-Fructose 1,6-bisphosphate. D-Fructose 1,6-bisphosphate <=> Glycerone phosphate + D-Glyceraldehyde 3-phosphate (R01068, EC 4.1.2.13). Catalysed by fructose-bisphosphate aldolase, class I: IC006_2073.
D-Fructose 6-phosphate + D-Glyceraldehyde 3-phosphate <=> D-Erythrose 4-phosphate + D-Xylulose 5-phosphate (R01067, EC 2.2.1.1). Catalysed by transketolase: IC006_1554, IC006_1555.
D-Erythrose 4-phosphate + Glycerone phosphate => Sedoheptulose 1,7-bisphosphate. Sedoheptulose 1,7-bisphosphate <=> Glycerone phosphate + D-Erythrose 4-phosphate (R01829, EC 4.1.2.13). Catalysed by fructose-bisphosphate aldolase, class I: IC006_2073.
Sedoheptulose 7-phosphate + D-Glyceraldehyde 3-phosphate <=> D-Ribose 5-phosphate + D-Xylulose 5-phosphate (R01641, EC 2.2.1.1). Catalysed by transketolase: IC006_1554, IC006_1555.
D-Ribose 5-phosphate <=> D-Ribulose 5-phosphate (R01056, EC 5.3.1.6). Catalysed by ribose 5-phosphate isomerase A: IC006_1785.

## Modules complete in this genome
CAM (Crassulacean acid metabolism), dark (M00168)
